Solute transport > primary active transport > ABC superfamily > ABC2 family > subfamily ABCG transporter
Helianthus annuus, MapMan bin assignment (PLAZA 5.0)

Identifier: 24.1.3.2.2
Parent bin: Solute transport > primary active transport > ABC superfamily > ABC2 family

Genes assigned to this bin (92):
- HanXRQChr01g0017901
- HanXRQChr01g0019031
- HanXRQChr01g0023941
- HanXRQChr01g0026181
- HanXRQChr02g0032591
- HanXRQChr02g0055631
- HanXRQChr04g0096631
- HanXRQChr04g0108841
- HanXRQChr04g0108871
- HanXRQChr04g0114551
- HanXRQChr04g0114991
- HanXRQChr04g0116991
- HanXRQChr04g0117001
- HanXRQChr04g0117051
- HanXRQChr04g0117061
- HanXRQChr05g0142671
- HanXRQChr05g0145491
- HanXRQChr05g0156661
- HanXRQChr05g0156671
- HanXRQChr05g0156681
- HanXRQChr05g0156691
- HanXRQChr06g0168601
- HanXRQChr06g0168611
- HanXRQChr06g0172061
- HanXRQChr06g0173501
- HanXRQChr07g0194981
- HanXRQChr07g0198431
- HanXRQChr08g0217851
- HanXRQChr08g0229431
- HanXRQChr09g0246561
- HanXRQChr09g0247291
- HanXRQChr09g0253191
- HanXRQChr09g0254681
- HanXRQChr09g0254691
- HanXRQChr09g0260331
- HanXRQChr09g0275081
- HanXRQChr09g0275091
- HanXRQChr09g0275121
- HanXRQChr09g0275731
- HanXRQChr09g0275741
- HanXRQChr09g0275751
- HanXRQChr09g0275761
- HanXRQChr10g0297781
- HanXRQChr10g0302131
- HanXRQChr10g0302161
- HanXRQChr10g0302191
- HanXRQChr10g0302201
- HanXRQChr10g0303631
- HanXRQChr10g0317581
- HanXRQChr11g0321251
- HanXRQChr11g0322261
- HanXRQChr11g0326211
- HanXRQChr11g0333191
- HanXRQChr11g0333741
- HanXRQChr11g0334421
- HanXRQChr11g0339551
- HanXRQChr11g0339561
- HanXRQChr11g0339641
- HanXRQChr11g0339671
- HanXRQChr11g0339701
- HanXRQChr11g0346171
- HanXRQChr11g0347601
- HanXRQChr12g0368161
- HanXRQChr12g0370351
- HanXRQChr12g0377691
- HanXRQChr12g0380931
- HanXRQChr13g0389101
- HanXRQChr13g0392401
- HanXRQChr13g0396611
- HanXRQChr13g0398731
- HanXRQChr13g0399341
- HanXRQChr13g0399901
- HanXRQChr13g0401281
- HanXRQChr13g0401291
- HanXRQChr13g0402091
- HanXRQChr14g0432511
- HanXRQChr14g0432971
- HanXRQChr14g0456471
- HanXRQChr14g0456731
- HanXRQChr14g0460731
- HanXRQChr15g0475981
- HanXRQChr15g0496761
- HanXRQChr16g0500781
- HanXRQChr16g0504251
- HanXRQChr16g0514391
- HanXRQChr16g0514731
- HanXRQChr17g0537291
- HanXRQChr17g0556761
- HanXRQChr17g0557151
- HanXRQChr17g0557171
- HanXRQChr17g0557901
- HanXRQChr17g0568091
